Carbohydrate metabolism > trehalose metabolism > trehalase
Zea mays, MapMan bin assignment (PLAZA 5.0)

Identifier: 3.3.3
Parent bin: Carbohydrate metabolism > trehalose metabolism

Genes assigned to this bin (1):
- LOC100280412 (trehalase1)
